Organism: Populus trichocarpa
Source: PlantGSEA

Genes (2):
Potri.001G087500, Potri.003G143600

Gene set: KEGG_HEAT_SHOCK_70KDA_PROTEIN_5
heat shock 70kDa protein 5
